# Ribosome - Onion yellows phytoplasma OY-M
KEGG pathway poy03010
Organism: Onion yellows phytoplasma OY-M (Prokaryotes > Bacteria > Mycoplasmatota > Phytoplasma)
Projected from a reference pathway through KEGG orthologs, so not all of it need apply to this organism.
Class: Genetic Information Processing > Translation

Genes
* PAM_r001: 16S ribosomal RNA [K01977]
* rplA (PAM_257): large subunit ribosomal protein L1 [K02863]
* rplJ (PAM_258): large subunit ribosomal protein L10 [K02864]
* rplK (PAM_256): large subunit ribosomal protein L11 [K02867]
* rplM (PAM_138): large subunit ribosomal protein L13 [K02871]
* rplN (PAM_210): large subunit ribosomal protein L14 [K02874]
* rplO (PAM_219): large subunit ribosomal protein L15 [K02876]
* rplP (PAM_207): large subunit ribosomal protein L16 [K02878]
* rplQ (PAM_228): large subunit ribosomal protein L17 [K02879]
* rplR (PAM_216): large subunit ribosomal protein L18 [K02881]
* rplS (PAM_470): large subunit ribosomal protein L19 [K02884]
* rplT (PAM_742): large subunit ribosomal protein L20 [K02887]
* rplU (PAM_086): large subunit ribosomal protein L21 [K02888]
* rplV (PAM_205): large subunit ribosomal protein L22 [K02890]
* rplW (PAM_202): large subunit ribosomal protein L23 [K02892]
* rplX (PAM_211): large subunit ribosomal protein L24 [K02895]
* rpmA (PAM_088): large subunit ribosomal protein L27 [K02899]
* rpmB (PAM_106): large subunit ribosomal protein L28 [K02902]
* rpmC (PAM_208): large subunit ribosomal protein L29 [K02904]
* rplC (PAM_200): large subunit ribosomal protein L3 [K02906]
* rpmD (PAM_218): large subunit ribosomal protein L30 [K02907]
* rpmE (PAM_105): large subunit ribosomal protein L31 [K02909]
* rpmF (PAM_198): large subunit ribosomal protein L32 [K02911]
* rpmG (PAM_244): large subunit ribosomal protein L33 [K02913]
* rpmG (PAM_253): large subunit ribosomal protein L33 [K02913]
* rpmH (PAM_247): large subunit ribosomal protein L34 [K02914]
* rpmI (PAM_743): large subunit ribosomal protein L35 [K02916]
* rpmJ (PAM_224): large subunit ribosomal protein L36 [K02919]
* rplD (PAM_201): large subunit ribosomal protein L4 [K02926]
* rplE (PAM_212): large subunit ribosomal protein L5 [K02931]
* rplF (PAM_215): large subunit ribosomal protein L6 [K02933]
* rplL (PAM_259): large subunit ribosomal protein L7/L12 [K02935]
* rpsJ (PAM_199): small subunit ribosomal protein S10 [K02946]
* rpsK (PAM_226): small subunit ribosomal protein S11 [K02948]
* rpsL (PAM_262): small subunit ribosomal protein S12 [K02950]
* rpsM (PAM_225): small subunit ribosomal protein S13 [K02952]
* rpsN (PAM_213): small subunit ribosomal protein S14 [K02954]
* rpsO (PAM_136): small subunit ribosomal protein S15 [K02956]
* rpsP (PAM_472): small subunit ribosomal protein S16 [K02959]
* rpsQ (PAM_209): small subunit ribosomal protein S17 [K02961]
* rpsR (PAM_011): small subunit ribosomal protein S18 [K02963]
* rpsS (PAM_204): small subunit ribosomal protein S19 [K02965]
* rpsB (PAM_165): small subunit ribosomal protein S2 [K02967]
* rpsT (PAM_081): ribosomal protein S20 [K02968]
* rpsU (PAM_623): small subunit ribosomal protein S21 [K02970]
* rpsC (PAM_206): small subunit ribosomal protein S3 [K02982]
* rpsD (PAM_586): small subunit ribosomal protein S4 [K02986]
* rpsE (PAM_217): small subunit ribosomal protein S5 [K02988]
* rpsF (PAM_009): small subunit ribosomal protein S6 [K02990]
* rpsG (PAM_263): small subunit ribosomal protein S7 [K02992]
* rpsH (PAM_214): small subunit ribosomal protein S8 [K02994]
* rpsI (PAM_139): small subunit ribosomal protein S9 [K02996]
